One subsystem of AGORA2 Brachyspira aalborgi PC4580III, a genome-scale metabolic model of Brachyspira aalborgi PC4580III, version 2.01: 4 reactions and 5 genes.

1. Oxaloacetate Decarboxylase, EC 1.1.1.38, 1.1.1.40, 4.1.1.-, 4.1.1.3
   H+ + Oxaloacetate => CO2 + Pyruvate  (cytosol)
   Genes: Brachyspira_aalborgi_PC4580III__.RAST.CDS.1886 or (Brachyspira_aalborgi_PC4580III__.RAST.CDS.563 or Brachyspira_aalborgi_PC4580III__.RAST.CDS.1887)

2. ATP:(R)-Glycerate 3-Phosphotransferase Ec:2.7.1.31
   ATP + D-glycerate => 3-Phospho-D-glycerate + ADP + H+  (cytosol)
   Genes: Brachyspira_aalborgi_PC4580III__.RAST.CDS.1693

3. Isocitrate:NADP+ Oxidoreductase (Decarboxylating) Ec:1.1.1.42
   Isocitrate + NADP+ <=> oxalatosuccinate(3-) + H+ + NADPH  (cytosol)
   Genes: Brachyspira_aalborgi_PC4580III__.RAST.CDS.2272

4. Oxalosuccinate:NADP+ Oxidoreductase (Decarboxylating) Ec:1.1.1.42
   oxalatosuccinate(3-) + H+ => 2-Oxoglutarate + CO2  (cytosol)
   Genes: Brachyspira_aalborgi_PC4580III__.RAST.CDS.2272

Subsystem: Unassigned